phospholipid desaturation

Organism: Volvox carteri
Source: VcarteriCyc enzyme list, placed on PMN pathways by enzyme name (computationally predicted pathway/genome database)

Reaction steps:
1. 1-oleoyl-2-oleoyl-phosphatidylcholine + dioxygen + 2 ferrocytochrome b5 + 2 H+ => 1-linoleoyl-2-oleoyl-phosphatidylcholine + 2 H2O + 2 ferricytochrome b5 (EC 1.14.19.22; RXN-8320)
   no enzyme is linked to this step in the database
2. 1-linoleoyl-2-oleoyl-phosphatidylcholine + dioxygen + 2 ferrocytochrome b5 + 2 H+ => 1-α-linolenoyl-2-oleoyl-phosphatidylcholine + 2 H2O + 2 ferricytochrome b5 (EC 1.14.19.25; RXN-8321)
   no enzyme is linked to this step in the database
3. 1-α-linolenoyl-2-oleoyl-phosphatidylcholine + dioxygen + 2 ferrocytochrome b5 + 2 H+ => 1-α-linolenoyl-2-linoleoyl-phosphatidylcholine + 2 H2O + 2 ferricytochrome b5 (EC 1.14.19.22; RXN-8330)
   no enzyme is linked to this step in the database
4. 1-oleoyl-2-oleoyl-phosphatidylcholine + dioxygen + 2 ferrocytochrome b5 + 2 H+ => 1-oleoyl-2-linoleoyl-phosphatidylcholine + 2 H2O + 2 ferricytochrome b5 (EC 1.14.19.22; RXN-8327)
   no enzyme is linked to this step in the database
5. 1-oleoyl-2-linoleoyl-phosphatidylcholine + dioxygen + 2 ferrocytochrome b5 + 2 H+ => 1-linoleoyl-2-linoleoyl-phosphatidylcholine + 2 H2O + 2 ferricytochrome b5 (EC 1.14.19.22; RXN-8322)
   no enzyme is linked to this step in the database
6. 1-linoleoyl-2-linoleoyl-phosphatidylcholine + dioxygen + 2 ferrocytochrome b5 + 2 H+ => 1-α-linolenoyl-2-linoleoyl-phosphatidylcholine + 2 H2O + 2 ferricytochrome b5 (EC 1.14.19.25; RXN-8323)
   no enzyme is linked to this step in the database
7. 1-α-linolenoyl-2-linoleoyl-phosphatidylcholine + dioxygen + 2 ferrocytochrome b5 + 2 H+ => 1-α-linolenoyl-2-α-linolenoyl-phosphatidylcholine + 2 H2O + 2 ferricytochrome b5 (EC 1.14.19.25; RXN-8331)
   no enzyme is linked to this step in the database
   follows step 3
8. 1-oleoyl-2-linoleoyl-phosphatidylcholine + dioxygen + 2 ferrocytochrome b5 + 2 H+ => 1-oleoyl-2-α-linolenoyl-phosphatidylcholine + 2 H2O + 2 ferricytochrome b5 (EC 1.14.19.25; RXN-8326)
   no enzyme is linked to this step in the database
   follows step 4
9. 1-oleoyl-2-α-linolenoyl-phosphatidylcholine + dioxygen + 2 ferrocytochrome b5 + 2 H+ => 1-linoleoyl-2-α-linolenoyl-phosphatidylcholine + 2 H2O + 2 ferricytochrome b5 (EC 1.14.19.22; RXN-8324)
   no enzyme is linked to this step in the database
10. 1-linoleoyl-2-oleoyl-phosphatidylcholine + dioxygen + 2 ferrocytochrome b5 + 2 H+ => 1-linoleoyl-2-linoleoyl-phosphatidylcholine + 2 H2O + 2 ferricytochrome b5 (EC 1.14.19.22; RXN-8328)
   no enzyme is linked to this step in the database
   follows step 1
11. 1-linoleoyl-2-linoleoyl-phosphatidylcholine + dioxygen + 2 ferrocytochrome b5 + 2 H+ => 1-linoleoyl-2-α-linolenoyl-phosphatidylcholine + 2 H2O + 2 ferricytochrome b5 (EC 1.14.19.25; RXN-8329)
   no enzyme is linked to this step in the database
   follows step 5
12. 1-linoleoyl-2-α-linolenoyl-phosphatidylcholine + dioxygen + 2 ferrocytochrome b5 + 2 H+ => 1-α-linolenoyl-2-α-linolenoyl-phosphatidylcholine + 2 H2O + 2 ferricytochrome b5 (EC 1.14.19.25; RXN-8325)
   no enzyme is linked to this step in the database
   follows step 9
13. 1-oleoyl-2-palmitoyl-phosphatidylglycerol + dioxygen + 2 reduced ferredoxin [iron-sulfur] cluster + 2 H+ => 1-linoleoyl-2-palmitoyl-phosphatidylglycerol + 2 H2O + 2 oxidized ferredoxin [iron-sulfur] cluster (EC 1.14.19.23; RXN-8316)
   enzyme: 1-18:1-2-16:0-phosphatidylglycerol desaturase, encoded by Vocar.0029s0188, Vocar.0001s1408, Vocar.0018s0033
14. 1-linoleoyl-2-palmitoyl-phosphatidylglycerol + dioxygen + 2 reduced ferredoxin [iron-sulfur] cluster + 2 H+ => 1-α-linolenoyl-2-palmitoyl-phosphatidylglycerol + 2 H2O + 2 oxidized ferredoxin [iron-sulfur] cluster (EC 1.14.19.35; RXN-8317)
   enzyme: 1-18:2-2-16:0-phosphatidylglycerol desaturase, encoded by Vocar.0018s0033
15. 1-α-linolenoyl-2-palmitoyl-phosphatidylglycerol + dioxygen + 2 reduced ferredoxin [iron-sulfur] cluster + 2 H+ => 1-α-linolenoyl-2-(3E)-hexadecenoyl-phosphatidylglycerol + 2 H2O + 2 oxidized ferredoxin [iron-sulfur] cluster (EC 1.14.19.43; RXN-8319)
   enzyme: 1-18:3-2-16:0-phosphatidylglycerol desaturase, encoded by Vocar.0018s0033
16. 1-oleoyl-2-palmitoyl-phosphatidylglycerol + dioxygen + 2 reduced ferredoxin [iron-sulfur] cluster + 2 H+ => 1-oleoyl-2-(3E)-hexadecenoyl-phosphatidylglycerol + 2 H2O + 2 oxidized ferredoxin [iron-sulfur] cluster (EC 1.14.19.43; RXN-1725)
   enzyme: 1-18:1-2-16:0-phosphatidylglycerol desaturase, encoded by Vocar.0029s0188, Vocar.0001s1408, Vocar.0018s0033
17. 1-oleoyl-2-(3E)-hexadecenoyl-phosphatidylglycerol + dioxygen + 2 reduced ferredoxin [iron-sulfur] cluster + 2 H+ => 1-linoleoyl-2-(3E)-hexadecenoyl-phosphatidylglycerol + 2 H2O + 2 oxidized ferredoxin [iron-sulfur] cluster (EC 1.14.19.23; RXN-1726)
   enzyme: 1-18:1-2-trans-16:1-phosphatidylglycerol desaturase, encoded by Vocar.0029s0188, Vocar.0001s1408
18. 1-linoleoyl-2-palmitoyl-phosphatidylglycerol + dioxygen + 2 reduced ferredoxin [iron-sulfur] cluster + 2 H+ => 1-linoleoyl-2-(3E)-hexadecenoyl-phosphatidylglycerol + 2 H2O + 2 oxidized ferredoxin [iron-sulfur] cluster (EC 1.14.19.43; RXN-8318)
   enzyme: 1-18:2-2-16:0-phosphatidylglycerol desaturase, encoded by Vocar.0018s0033
   follows step 13
19. 1-linoleoyl-2-(3E)-hexadecenoyl-phosphatidylglycerol + dioxygen + 2 reduced ferredoxin [iron-sulfur] cluster + 2 H+ => 1-α-linolenoyl-2-(3E)-hexadecenoyl-phosphatidylglycerol + 2 H2O + 2 oxidized ferredoxin [iron-sulfur] cluster (EC 1.14.19.35; RXN-1727)
   no enzyme is linked to this step in the database
   follows step 17
20. 1-palmitoyl-2-oleoyl-phosphatidylcholine + dioxygen + 2 ferrocytochrome b5 + 2 H+ => 1-palmitoyl-2-linoleoyl-phosphatidylcholine + 2 H2O + 2 ferricytochrome b5 (EC 1.14.19.22; RXN-8360)
   no enzyme is linked to this step in the database
21. 1-palmitoyl-2-linoleoyl-phosphatidylcholine + dioxygen + 2 ferrocytochrome b5 + 2 H+ => 1-palmitoyl-2-α-linolenoyl-phosphatidylcholine + 2 H2O + 2 ferricytochrome b5 (EC 1.14.19.25; RXN-8361)
   no enzyme is linked to this step in the database

Genes (3): Vocar.0029s0188, Vocar.0001s1408, Vocar.0018s0033

Identifier: PWY-762
Synonyms: fatty acid desaturation; polyunsaturated phospholipid biosynthesis
Pathway class: Phospholipid Biosynthesis
Evidence in the reference record: experimental
References: PMID 10677432

Summary (from the reference record of this pathway):
Fatty acids constitute a major component of plant membranes in the form of glycerolipids, mainly phosphoglycerolipids and glycosylglycerolipids. The majority of them have C16 or C18 carbon chains and are attached to the sn-1 and sn-2 positions of the glycerol backbone. In Arabidopsis, the major fatty acids are C16:0, C16:1, C16:2, C16:3, C18:1, C18:2, and C18:3. Unsaturated fatty acids are significant to membrane functions such as photosynthesis and cold tolerance. C16:3 and C18:3 together make up more than 90% of the fatty acid content of monogalactosyldiacylglycerol (MGDG), a major glycosylglycerolipid of leaf chloroplast membranes. C18:1 is desaturated from C18:0 in the form of stearoyl-ACP (oleate biosynthesis I (plants)) and is subsequently incorporated into glycerolipids. The rest of the unsaturated fatty acids, C16:1, C16:2, C16:3, C18:2 and C18:3, on the other hand, are desaturated from C16:0 or C18:1 after C16:0 and C18:1 are incorporated into glycerolipids. These latter desaturation processes are catalyzed by membrane-bound fatty acid desaturases, and occur in chloroplasts and ER. Fatty acid desaturation is best studied in Arabidopsis using desaturase mutants. The desaturation of phosphatidylglycerol occurs in the chloroplast, and the desaturation of phosphatidylcholine occurs in the ER. Note that desaturation occurs on both sn-1 and sn-2 acyl chains, and that the order of the desaturation steps on one chain versus the other is not known. Here, all the possible steps are presented.
